Organism: Pararhodospirillum photometricum DSM 122, genome GCF_000284415.1 (Alphaproteobacteria); 6 of 8 orthologous groups of one pathway present.

- UbiE, Ubiquinone/menaquinone biosynthesis C-methylase UbiE/MenG (COG2226): RSPPHO_RS01490 (WP_014413520.1, 311 aa), RSPPHO_RS01615 (WP_051013552.1, 250 aa), RSPPHO_RS03215 (WP_051013607.1, 205 aa), RSPPHO_RS06730 (WP_041794676.1, 229 aa), RSPPHO_RS07300 (WP_014414625.1, 262 aa), RSPPHO_RS07550 (WP_014414679.1, 210 aa), RSPPHO_RS07965 (WP_014414757.1, 274 aa), RSPPHO_RS12035 (WP_014415505.1, 219 aa), RSPPHO_RS13840 (WP_041795612.1, 218 aa), RSPPHO_RS14890 (WP_014416042.1, 243 aa), RSPPHO_RS16255 (WP_242390527.1, 240 aa)
- BioF, 7-keto-8-aminopelargonate synthetase (COG0156; EC 2.3.1.47): RSPPHO_RS02250 (WP_041793797.1, 405 aa), RSPPHO_RS07245 (WP_197535632.1, 288 aa)
  6-carboxyhexanoyl-[ACP] + L-alanine + H(+) = (8S)-8-amino-7-oxononanoate + holo-[ACP] + CO2
- BioA, Adenosylmethionine-8-amino-7-oxononanoate aminotransferase (COG0161; EC 2.6.1.62): RSPPHO_RS04210 (WP_014414031.1, 445 aa), RSPPHO_RS06840 (WP_041794682.1, 455 aa), RSPPHO_RS19780 (WP_041794710.1, 424 aa)
  (8S)-8-amino-7-oxononanoate + S-adenosyl-L-methionine = S-adenosyl-4-methylsulfanyl-2-oxobutanoate + (7R,8S)-7,8-diammoniononanoate
- BioD, Dethiobiotin synthetase (COG0132; EC 6.3.3.3): RSPPHO_RS07250 (WP_014414615.1, 216 aa)
  (7R,8S)-7,8-diammoniononanoate + CO2 + ATP = (4R,5S)-dethiobiotin + ADP + phosphate + 3 H(+)
- BioB, Biotin synthase (COG0502; EC 2.8.1.6): RSPPHO_RS03255 (WP_277905262.1, 343 aa)
  (4R,5S)-dethiobiotin + (sulfur carrier)-SH + 2 reduced [2Fe-2S]-[ferredoxin] + 2 S-adenosyl-L-methionine = (sulfur carrier)-H + biotin + 2 5'-deoxyadenosine + 2 L-methionine + 2 oxidized [2Fe-2S]-[ferredoxin]
- BirA2, Biotin-protein ligase (COG0340; EC 6.3.4.15): RSPPHO_RS14495 (WP_014415964.1, 265 aa)
  biotin + L-lysyl-[protein] + ATP = N(6)-biotinyl-L-lysyl-[protein] + AMP + diphosphate + H(+)
Not found in this genome: CypX (COG2124), BioW (COG1424)

Pathway or system: Biotin biosynthesis.
